RNA processing > RNA modification > tRNA maturation > tRNA pseudouridylation > dual-specificity tRNA/rRNA pseudouridine synthase (RluA)
Zea mays, MapMan bin assignment (MapMan store resource 537)

Identifier: 16.2.4.8.4
Parent bin: RNA processing > RNA modification > tRNA maturation > tRNA pseudouridylation

Genes assigned to this bin (6):
LOC100217137, LOC100272393, LOC100272459, LOC100272613, LOC100285271, LOC100381582
